Metabolism and regulation

Organism: Theobroma cacao
Source: Plant Reactome R-TCA-2744345; GO: metabolic process (GO:0008152)

Inferred computationally, by protein orthology, from the curated rice pathway; names of forms and residue numbers follow that pathway's proteins.

Contains the pathways:
- Generation of precursor metabolites and energy
- Amino acid metabolism
- Amine and polyamine biosynthesis
- Carbohydrate metabolism
- Cofactor biosyntheses
- Detoxification
- Hormone signaling, transport, and metabolism
- Secondary metabolism
- Fatty acid and lipid metabolism
- Inorganic nutrients metabolism
- Nucleotide metabolism
- Photorespiration

Participating genes (sub-pathways included) (885): TCM_000002, TCM_000015, TCM_000025, TCM_000039, TCM_000072, TCM_000082, TCM_000083, TCM_000086, TCM_000087, TCM_000125, TCM_000133, TCM_000167, TCM_000209, TCM_000230, TCM_000237, TCM_000256, TCM_000258, TCM_000374, TCM_000401, TCM_000451, TCM_000556, TCM_000621, TCM_000732, TCM_000809, TCM_000817, TCM_000860, TCM_000863, TCM_000875, TCM_000959, TCM_001036, TCM_001069, TCM_001116, TCM_001136, TCM_001150, TCM_001164, TCM_001170, TCM_001246, TCM_001273, TCM_001303, TCM_001359, TCM_001513, TCM_001569, TCM_001572, TCM_001612, TCM_001714, TCM_001738, TCM_001741, TCM_001850, TCM_001858, TCM_001872, TCM_001906, TCM_001913, TCM_001936, TCM_001963, TCM_001968, TCM_001977, TCM_001986, TCM_002011, TCM_002027, TCM_002035, TCM_002179, TCM_002215, TCM_002268, TCM_002426, TCM_002432, TCM_002434, TCM_002442, TCM_002473, TCM_002474, TCM_002492, TCM_002982, TCM_003533, TCM_003851, TCM_003889, TCM_003898, TCM_003903, TCM_003941, TCM_003964, TCM_003976, TCM_004061, TCM_004212, TCM_004218, TCM_004236, TCM_004245, TCM_004302, TCM_004358, TCM_004448, TCM_004483, TCM_004494, TCM_004502, TCM_004541, TCM_004698, TCM_004729, TCM_004744, TCM_004913, TCM_004942, TCM_004956, TCM_004983, TCM_005113, TCM_005131, TCM_005190, TCM_005259, TCM_005265, TCM_005345, TCM_005380, TCM_005381, TCM_005393, TCM_005490, TCM_005530, TCM_005533, TCM_005633, TCM_005705, TCM_005846, TCM_005874, TCM_005879, TCM_005948, TCM_006004, TCM_006057, TCM_006060, TCM_006064, TCM_006244, TCM_006337, TCM_006338, TCM_006344, TCM_006358, TCM_006462, TCM_006479, TCM_006481, TCM_006486, TCM_006612, TCM_006630, TCM_006637, TCM_006694, TCM_006702, TCM_006768, TCM_006773, TCM_006793, TCM_006794, TCM_006798, TCM_006833, TCM_006843, TCM_006856, TCM_006861, TCM_006876, TCM_006878, TCM_006931, TCM_006934, TCM_006992, TCM_006995, TCM_007062, TCM_007141, TCM_007185, TCM_007270, TCM_007277, TCM_007285, TCM_007348, TCM_007365, TCM_007373, TCM_007383, TCM_007420, TCM_007431, TCM_007435, TCM_007530, TCM_007544, TCM_007551, TCM_007552, TCM_007553, TCM_007555, TCM_007559, TCM_007575, TCM_007580, TCM_007589, TCM_007601, TCM_007604, TCM_007621, TCM_007626, TCM_007651, TCM_007670, TCM_007680, TCM_007687, TCM_007715, TCM_007724, TCM_007743, TCM_007750, TCM_007889, TCM_007977, TCM_008041, TCM_008169, TCM_008172, TCM_008178, TCM_008374, TCM_008375, TCM_008631, TCM_008925, TCM_008998, TCM_009019, TCM_009148, TCM_009872, TCM_009873, TCM_009906, TCM_010105, TCM_010274, TCM_010364, TCM_010397, TCM_010471, TCM_010477, TCM_010478, TCM_010479, TCM_010489, TCM_010741, TCM_010743, TCM_010757, TCM_010816, TCM_010817, TCM_010844, TCM_010862, TCM_010948, TCM_010965, TCM_010981, TCM_011133, TCM_011145, TCM_011146, TCM_011174, TCM_011210, TCM_011238, TCM_011284, TCM_011294, TCM_011308, TCM_011350, TCM_011351, TCM_011365, TCM_011369, TCM_011371, TCM_011380, TCM_011391, TCM_011487, TCM_011497, TCM_011500, TCM_011522, TCM_011574, TCM_011609, TCM_011656, TCM_011723, TCM_011724, TCM_011725, TCM_011727, TCM_011729, TCM_011800, TCM_011918, TCM_011950, TCM_011959, TCM_011968, TCM_011988, TCM_012026, TCM_012029, TCM_012031, TCM_012037, TCM_012058, TCM_012059, TCM_012070, TCM_012079, TCM_012099, TCM_012179, TCM_012202, TCM_012342, TCM_012384, TCM_012768, TCM_012854, TCM_012876, TCM_012973, TCM_012994, TCM_013384, TCM_013827, TCM_013842, TCM_013857, TCM_014019, TCM_014094, TCM_014095, TCM_014107, TCM_014167, TCM_014241, TCM_014361, TCM_014392, TCM_014439, TCM_014443, TCM_014491, TCM_014494, TCM_014496, TCM_014537, TCM_014583, TCM_014608, TCM_014615, TCM_014701, TCM_014726, TCM_014743, TCM_014798, TCM_014819, TCM_014845, TCM_014869, TCM_014870, TCM_014916, TCM_014931, TCM_014935, TCM_015041, TCM_015055, TCM_015367, TCM_015379, TCM_015424, TCM_015480, TCM_015532, TCM_015534, TCM_015612, TCM_015656, TCM_015697, TCM_015714, TCM_015726, TCM_015756, TCM_015806, TCM_015842, TCM_015847, TCM_015898, TCM_015934, TCM_015941, TCM_016024, TCM_016045, TCM_016116, TCM_016139, TCM_016163, TCM_016186, TCM_016202, TCM_016241, TCM_016242, TCM_016268, TCM_016328, TCM_016340, TCM_016350, TCM_016477, TCM_016517, TCM_016527, TCM_016537, TCM_016541, TCM_016550, TCM_016591, TCM_016600, TCM_016637, TCM_016702, TCM_016775, TCM_016874, TCM_016883, TCM_016887, TCM_016942, TCM_016989, TCM_017024, TCM_017067, TCM_017073, TCM_017080, TCM_017113, TCM_017163, TCM_017168, TCM_017184, TCM_017289, TCM_017309, TCM_017312, TCM_017337, TCM_017370, TCM_017371, TCM_017432, TCM_017447, TCM_017488, TCM_017585, TCM_017615, TCM_018364, TCM_018366, TCM_018569, TCM_018676, TCM_018716, TCM_018774, TCM_018959, TCM_019124, TCM_019269, TCM_019297, TCM_019440, TCM_019454, TCM_019463, TCM_019506, TCM_019615, TCM_019628, TCM_019643, TCM_019765, TCM_019851, TCM_020002, TCM_020103, TCM_020234, TCM_020273, TCM_020310, TCM_020353, TCM_020367, TCM_020385, TCM_020479, TCM_020543, TCM_020544, TCM_020551, TCM_020594, TCM_020602, TCM_020603, TCM_020609, TCM_020623, TCM_020629, TCM_020674, TCM_020727, TCM_020733, TCM_020774, TCM_020797, TCM_020821, TCM_020907, TCM_020950, TCM_021011, TCM_021013, TCM_021015, TCM_021107, TCM_021117, TCM_021244, TCM_021273, TCM_021349, TCM_021405, TCM_021441, TCM_021507, TCM_021531, TCM_021539, TCM_021555, TCM_021557, TCM_021565, TCM_021601, TCM_021649, TCM_021650, TCM_021652, TCM_021653, TCM_021660, TCM_021674, TCM_021677, TCM_021771, TCM_021778, TCM_021792, TCM_021858, TCM_021865, TCM_021988, TCM_022098, TCM_022163, TCM_022179, TCM_022180, TCM_022295, TCM_022340, TCM_022349, TCM_022372, TCM_022379, TCM_022382, TCM_022431, TCM_022455, TCM_022491, TCM_022591, TCM_022598, TCM_022604, TCM_022748, TCM_022754, TCM_022798, TCM_023087, TCM_023137, TCM_023447, TCM_023491, TCM_023492, TCM_023882, TCM_023972, TCM_024267, TCM_024360, TCM_024404, TCM_024409, TCM_024415, TCM_024496, TCM_024615, TCM_024686, TCM_024713, TCM_024718, TCM_024775, TCM_024873, TCM_024902, TCM_025007, TCM_025031, TCM_025188, TCM_025198, TCM_025229, TCM_025269, TCM_025324, TCM_025381, TCM_025459, TCM_025500, TCM_025566, TCM_025753, TCM_025862, TCM_025864, TCM_025933, TCM_025936, TCM_025950, TCM_026048, TCM_026049, TCM_026181, TCM_026193, TCM_026253, TCM_026264, TCM_026343, TCM_026351, TCM_026379, TCM_026398, TCM_026413, TCM_026504, TCM_026574, TCM_026593, TCM_026646, TCM_026702, TCM_026703, TCM_026706, TCM_026765, TCM_026839, TCM_026938, TCM_026967, TCM_026979, TCM_026984, TCM_027082, TCM_027113, TCM_027147, TCM_027158, TCM_027288, TCM_027304, TCM_027305, TCM_027346, TCM_027422, TCM_027435, TCM_027499, TCM_027778, TCM_027799, TCM_027848, TCM_028016, TCM_028593, TCM_028832, TCM_028899, TCM_028936, TCM_028939, TCM_028981, TCM_029003, TCM_029016, TCM_029087, TCM_029096, TCM_029150, TCM_029158, TCM_029272, TCM_029330, TCM_029407, TCM_029451, TCM_029459, TCM_029468, TCM_029493, TCM_029533, TCM_029592, TCM_029628, TCM_029661, TCM_029670, TCM_029690, TCM_029710, TCM_029739, TCM_029792, TCM_029861, TCM_029862, TCM_029865, TCM_029892, TCM_029899, TCM_029978, TCM_029981, TCM_029985, TCM_030156, TCM_030182, TCM_030183, TCM_030194, TCM_030230, TCM_030256, TCM_030320, TCM_030344, TCM_030348, TCM_030354, TCM_030375, TCM_030406, TCM_030451, TCM_030458, TCM_030459, TCM_030571, TCM_030583, TCM_030673, TCM_030784, TCM_030790, TCM_030814, TCM_030827, TCM_030840, TCM_030977, TCM_030978, TCM_031076, TCM_031081, TCM_031082, TCM_031454, TCM_031621, TCM_031685, TCM_031715, TCM_031774, TCM_031817, TCM_031955, TCM_032014, TCM_032015, TCM_032130, TCM_032237, TCM_032258, TCM_032343, TCM_032344, TCM_033351, TCM_033353, TCM_033387, TCM_033484, TCM_033578, TCM_033675, TCM_033762, TCM_033846, TCM_033871, TCM_033898, TCM_033930, TCM_033983, TCM_033994, TCM_034004, TCM_034022, TCM_034069, TCM_034077, TCM_034083, TCM_034096, TCM_034136, TCM_034194, TCM_034204, TCM_034218, TCM_034303, TCM_034306, TCM_034358, TCM_034384, TCM_034424, TCM_034462, TCM_034465, TCM_034481, TCM_034484, TCM_034497, TCM_034589, TCM_034608, TCM_034630, TCM_034632, TCM_034633, TCM_034637, TCM_034705, TCM_034711, TCM_034749, TCM_034808, TCM_034814, TCM_034845, TCM_034983, TCM_034999, TCM_035002, TCM_035004, TCM_035019, TCM_035112, TCM_035141, TCM_035142, TCM_035168, TCM_035174, TCM_035220, TCM_035302, TCM_035303, TCM_035427, TCM_035525, TCM_035745, TCM_036203, TCM_036208, TCM_036209, TCM_036300, TCM_036337, TCM_036450, TCM_036453, TCM_036577, TCM_036582, TCM_036774, TCM_036832, TCM_036835, TCM_036896, TCM_036907, TCM_036909, TCM_036912, TCM_036913, TCM_036935, TCM_036938, TCM_036961, TCM_036963, TCM_037018, TCM_037041, TCM_037066, TCM_037137, TCM_037152, TCM_037160, TCM_037168, TCM_037195, TCM_037284, TCM_037300, TCM_037310, TCM_037332, TCM_037438, TCM_037442, TCM_037449, TCM_037464, TCM_037468, TCM_037473, TCM_037484, TCM_037508, TCM_037510, TCM_037512, TCM_037547, TCM_037587, TCM_037599, TCM_037633, TCM_037662, TCM_037693, TCM_037704, TCM_037723, TCM_037734, TCM_037821, TCM_037837, TCM_037853, TCM_037854, TCM_037858, TCM_037885, TCM_038050, TCM_038068, TCM_038087, TCM_038167, TCM_038333, TCM_038364, TCM_038394, TCM_038407, TCM_038450, TCM_038451, TCM_038491, TCM_038567, TCM_038599, TCM_038623, TCM_038834, TCM_038901, TCM_038909, TCM_038944, TCM_038994, TCM_039193, TCM_039586, TCM_039622, TCM_039821, TCM_039880, TCM_040192, TCM_040384, TCM_040462, TCM_040468, TCM_040483, TCM_040491, TCM_040531, TCM_040658, TCM_040666, TCM_040671, TCM_040688, TCM_040793, TCM_040795, TCM_040844, TCM_040900, TCM_040959, TCM_040966, TCM_041072, TCM_041107, TCM_041152, TCM_041158, TCM_041159, TCM_041161, TCM_041162, TCM_041183, TCM_041219, TCM_041340, TCM_041385, TCM_041421, TCM_041534, TCM_041588, TCM_041603, TCM_041606, TCM_041646, TCM_041693, TCM_041715, TCM_041725, TCM_041727, TCM_041745, TCM_041759, TCM_041761, TCM_041830, TCM_041913, TCM_042003, TCM_042008, TCM_042035, TCM_042044, TCM_042067, TCM_042087, TCM_042172, TCM_042280, TCM_042289, TCM_042294, TCM_042332, TCM_042338, TCM_042341, TCM_042365, TCM_042400, TCM_042487, TCM_042488, TCM_042492, TCM_042502, TCM_042503, TCM_042564, TCM_042602, TCM_042607, TCM_042615, TCM_042636, TCM_042640, TCM_042641, TCM_042692, TCM_042719, TCM_042736, TCM_042755, TCM_042773, TCM_042808, TCM_042828, TCM_042829, TCM_043032, TCM_043128, TCM_043154, TCM_043157, TCM_043179, TCM_043268, TCM_043341, TCM_043427, TCM_043509, TCM_043510, TCM_043518, TCM_043525, TCM_043533, TCM_043536, TCM_043548, TCM_043879, TCM_044299, TCM_044430, TCM_044447, TCM_044451, TCM_044452, TCM_044487, TCM_044748, TCM_045131, TCM_045339, TCM_045528, TCM_045554, TCM_045760, TCM_046677, TCM_046686, TCM_046687, TCM_046705, TCM_046706, TCM_046707, TCM_046720, TCM_046817, TCM_046818, TCM_046841, TCM_046843, TCM_046901, TCM_046907, TCM_046943, TCM_046980, TCM_046982, TCM_047047
Oryza sativa Japonica Group genes: CPK13, CPK5, RBOHE, RBOHF